DNA damage response > homologous recombination repair (HR) > Smc5-Smc6 complex > NSE1-NSE3-NSE4 subcomplex > component NSE3
Allium sativum, MapMan bin assignment (PLAZA 5.0)

Identifier: 14.3.6.2.3
Parent bin: DNA damage response > homologous recombination repair (HR) > Smc5-Smc6 complex > NSE1-NSE3-NSE4 subcomplex

Genes assigned to this bin (1):
- Asa1G03032
